Glycogen metabolism in Marmota monax

Class: Glycan biosynthesis. Proteins placed by automatic annotation (unreviewed entries).

Other members. Genes: MONAX_5E037284 (A0A5E4ATW2), MONAX_5E035336 (A0A5E4C589), MONAX_5E010674 (A0A5E4CAQ5)
